Organism: Burkholderia latens. Proteins placed by automatic annotation (unreviewed entries).

Other members. Genes: shc (F7R21_22755, A0A6H9T6L8)

Pathway: hopanoid biosynthesis (secondary metabolite biosynthesis) in Burkholderia latens.
